LPS lipid A biosynthesis in Natribacillus halophilus

Class: Bacterial outer membrane biogenesis. Proteins placed by automatic annotation (unreviewed entries).

Member: glucosamine-1-phosphate N-acetyltransferase (EC 2.3.1.157); UDP-N-acetylglucosamine diphosphorylase (EC 2.7.7.23). Genes: glmU (SAMN04488123_11842, A0A1G8RKZ9)
  alpha-D-glucosamine 1-phosphate + acetyl-CoA = N-acetyl-alpha-D-glucosamine 1-phosphate + CoA + H(+) [RHEA:13725]
  N-acetyl-alpha-D-glucosamine 1-phosphate + UTP + H(+) = UDP-N-acetyl-alpha-D-glucosamine + diphosphate [RHEA:13509]
